FAD biosynthesis in Halobacillus mangrovi

Class: Cofactor biosynthesis. Proteins placed by automatic annotation (unreviewed entries).

Sub-pathway: FAD from FMN
Step 1 of 1: FAD synthase (EC 2.7.7.2). Genes: HM131_18360 (A0A1W5ZZI5)
  FMN + ATP + H(+) = FAD + diphosphate [RHEA:17237]
Step 1 of 1: FAD synthase (EC 2.7.7.2); riboflavin kinase (EC 2.7.1.26). Genes: HM131_11685 (A0A1W5ZW01), HM131_20330 (A0A1W6A0J2)
  FMN + ATP + H(+) = FAD + diphosphate [RHEA:17237]
  riboflavin + ATP = FMN + ADP + H(+) [RHEA:14357]
